A KEGG organism pathway
Organism: Carnobacterium inhibens (Prokaryotes > Bacteria > Bacilli > Carnobacterium)
The steps and any description are KEGG's general ones. This genome's genes are matched to them by orthology.

[Reactions]
  L-Selenocysteine => L-Alanine + Hydrogen selenide. L-Selenocysteine + Reduced acceptor <=> Hydrogen selenide + L-Alanine + Acceptor (R03599, EC 4.4.1.16). Catalysed by cysteine desulfurase / selenocysteine lyase: Q783_01750.
  L-Selenocystathionine => Selenohomocysteine. L-Selenocystathionine + H2O <=> Selenohomocysteine + Ammonia + Pyruvate (R04941, EC 4.4.1.13). Catalysed by cysteine-S-conjugate beta-lyase: Q783_02435; cysteine-S-conjugate beta-lyase: Q783_02170.
  L-Selenomethionine => Selenomethionyl-tRNA(Met). ATP + L-Selenomethionine + tRNA(Met) <=> AMP + Diphosphate + Selenomethionyl-tRNA(Met) (R04773, EC 6.1.1.10). Catalysed by methionyl-tRNA synthetase: Q783_00485.
  Selenite => Hydrogen selenide. Hydrogen selenide + 3 NADP+ + 3 H2O <=> Selenite + 3 NADPH + 5 H+ (R03596, EC 1.8.1.9). Catalysed by thioredoxin reductase (NADPH): Q783_01480.
  Methylselenic acid => Methaneselenol. 2 NADPH + 2 H+ + Methylselenic acid <=> 2 NADP+ + 2 H2O + Methaneselenol (R09372, EC 1.8.1.9). Catalysed by thioredoxin reductase (NADPH): Q783_01480.

Name of this pathway: Selenocompound metabolism - Carnobacterium inhibens
KEGG pathway caw00450
Class: Metabolism > Metabolism of other amino acids
